Photosynthesis > photophosphorylation > cytochrome b6/f complex
Vaccinium macrocarpon, MapMan bin assignment (PLAZA 5.0)

Identifier: 1.1.2
Parent bin: Photosynthesis > photophosphorylation
Child terms with annotated genes: Photosynthesis > photophosphorylation > cytochrome b6/f complex > Rieske iron-sulfur component PetC (1); Photosynthesis > photophosphorylation > cytochrome b6/f complex > assembly (12)

Photosynthesis > photophosphorylation > cytochrome b6/f complex > Rieske iron-sulfur component PetC (1):
- vmacro09572

Photosynthesis > photophosphorylation > cytochrome b6/f complex > assembly (12):
vmacro05615, vmacro06719, vmacro06721, vmacro08977, vmacro09559, vmacro11025, vmacro16302, vmacro18382, vmacro19441, vmacro19756, vmacro22268, vmacro22787
